Organism: Fragaria x ananassa
Source: PlantRegMap (part 4 of 5)
Method: promoter scan with the factor's binding motif, no further support

Genes with the motif in their promoter, continued:
FANhyb_rscf00000079.1.g00011.1, FANhyb_icon00024652_a.1.g00001.1, FANhyb_rscf00001106.1.g00005.1, FANhyb_rscf00000087.1.g00014.1, FANhyb_rscf00000145.1.g00010.1, FANhyb_icon00005349_a.1.g00001.1, FANhyb_icon18629105_o.1.g00001.1, FANhyb_rscf00000156.1.g00007.1, FANhyb_icon18977533_s.1.g00001.1, FANhyb_icon00000460_a.1.g00001.1, FANhyb_rscf00002480.1.g00001.1, FANhyb_icon00026640_a.1.g00001.1, FANhyb_rscf00005006.1.g00001.1, FANhyb_rscf00000967.1.g00006.1, FANhyb_rscf00000252.1.g00012.1, FANhyb_rscf00002489.1.g00001.1, FANhyb_rscf00002432.1.g00001.1, FANhyb_rscf00000013.1.g00020.1, FANhyb_rscf00000303.1.g00012.1, FANhyb_rscf00006003.1.g00001.1, FANhyb_rscf00000033.1.g00027.1, FANhyb_icon00035282_a.1.g00001.1, FANhyb_icon00004164_a.1.g00001.1, FANhyb_icon00015379_a.1.g00001.1, FANhyb_icon00011220_a.1.g00001.1,
FANhyb_rscf00005196.1.g00001.1, FANhyb_rscf00000048.1.g00002.1, FANhyb_icon00002287_a.1.g00001.1, FANhyb_rscf00000050.1.g00017.1, FANhyb_rscf00001274.1.g00002.1, FANhyb_rscf00000664.1.g00001.1, FANhyb_rscf00000109.1.g00005.1, FANhyb_icon00001642_a.1.g00001.1, FANhyb_icon00018756_a.1.g00001.1, FANhyb_rscf00000688.1.g00007.1, FANhyb_icon00016948_a.1.g00001.1, FANhyb_rscf00002861.1.g00001.1, FANhyb_rscf00001906.1.g00001.1, FANhyb_rscf00000420.1.g00008.1, FANhyb_rscf00000192.1.g00011.1, FANhyb_icon00024610_a.1.g00001.1, FANhyb_icon00022687_a.1.g00001.1, FANhyb_rscf00000037.1.g00026.1, FANhyb_rscf00000043.1.g00023.1, FANhyb_icon00009704_a.1.g00001.1, FANhyb_rscf00003132.1.g00001.1, FANhyb_rscf00001604.1.g00002.1, FANhyb_icon00001399_a.1.g00001.1, FANhyb_rscf00001010.1.g00003.1, FANhyb_icon00018804_a.1.g00001.1,
FANhyb_rscf00000187.1.g00020.1, FANhyb_icon00008825_a.1.g00001.1, FANhyb_rscf00000870.1.g00001.1, FANhyb_rscf00000094.1.g00020.1, FANhyb_rscf00001106.1.g00003.1, FANhyb_rscf00000745.1.g00003.1, FANhyb_icon16675553_o.1.g00001.1, FANhyb_rscf00002024.1.g00002.1, FANhyb_rscf00000047.1.g00007.1, FANhyb_rscf00006658.1.g00001.1, FANhyb_rscf00001232.1.g00002.1, FANhyb_rscf00000736.1.g00006.1, FANhyb_rscf00000196.1.g00001.1, FANhyb_rscf00003842.1.g00001.1, FANhyb_rscf00000027.1.g00032.1, FANhyb_rscf00000074.1.g00008.1, FANhyb_rscf00000325.1.g00007.1, FANhyb_rscf00000219.1.g00012.1, FANhyb_rscf00000090.1.g00014.1, FANhyb_rscf00000011.1.g00023.1, FANhyb_rscf00001998.1.g00002.1, FANhyb_rscf00001799.1.g00001.1, FANhyb_icon00020312_a.1.g00001.1, FANhyb_icon00019830_a.1.g00001.1, FANhyb_rscf00000165.1.g00010.1,
FANhyb_rscf00000314.1.g00010.1, FANhyb_rscf00000396.1.g00010.1, FANhyb_rscf00000371.1.g00007.1, FANhyb_icon00005232_a.1.g00001.1, FANhyb_rscf00003440.1.g00001.1, FANhyb_icon00017015_a.1.g00001.1, FANhyb_icon00000472_a.1.g00001.1, FANhyb_rscf00001137.1.g00004.1, FANhyb_rscf00000448.1.g00004.1, FANhyb_rscf00000212.1.g00021.1, FANhyb_rscf00000073.1.g00004.1, FANhyb_rscf00000160.1.g00019.1, FANhyb_rscf00001974.1.g00001.1, FANhyb_rscf00001298.1.g00002.1, FANhyb_rscf00000034.1.g00003.1, FANhyb_rscf00006403.1.g00001.1, FANhyb_rscf00002700.1.g00001.1, FANhyb_icon00001547_a.1.g00001.1, FANhyb_rscf00000084.1.g00020.1, FANhyb_rscf00001659.1.g00001.1, FANhyb_rscf00006551.1.g00001.1, FANhyb_rscf00000063.1.g00014.1, FANhyb_rscf00007463.1.g00001.1, FANhyb_rscf00000007.1.g00016.1, FANhyb_rscf00000385.1.g00003.1,
FANhyb_icon00004661_a.1.g00001.1, FANhyb_rscf00001677.1.g00001.1, FANhyb_rscf00003380.1.g00001.1, FANhyb_rscf00000203.1.g00008.1, FANhyb_rscf00000032.1.g00022.1, FANhyb_rscf00000707.1.g00003.1, FANhyb_rscf00001093.1.g00001.1, FANhyb_rscf00000434.1.g00003.1, FANhyb_icon00014626_a.1.g00001.1, FANhyb_rscf00001224.1.g00001.1, FANhyb_rscf00000252.1.g00002.1, FANhyb_rscf00006114.1.g00001.1, FANhyb_rscf00004550.1.g00002.1, FANhyb_rscf00000995.1.g00004.1, FANhyb_rscf00001222.1.g00001.1, FANhyb_rscf00000110.1.g00011.1, FANhyb_rscf00000615.1.g00005.1, FANhyb_rscf00001772.1.g00001.1, FANhyb_icon00036815_a.1.g00001.1, FANhyb_rscf00001226.1.g00002.1, FANhyb_rscf00000168.1.g00011.1, FANhyb_rscf00000692.1.g00001.1, FANhyb_rscf00000249.1.g00005.1, FANhyb_icon00008101_a.1.g00001.1, FANhyb_rscf00000056.1.g00011.1,
FANhyb_rscf00000459.1.g00009.1, FANhyb_rscf00000495.1.g00009.1, FANhyb_rscf00000349.1.g00001.1, FANhyb_rscf00000745.1.g00002.1, FANhyb_rscf00000080.1.g00005.1, FANhyb_icon00007394_a.1.g00001.1, FANhyb_rscf00000254.1.g00006.1, FANhyb_rscf00000366.1.g00007.1, FANhyb_rscf00003079.1.g00001.1, FANhyb_icon00000755_a.1.g00001.1, FANhyb_rscf00001291.1.g00002.1, FANhyb_rscf00000346.1.g00010.1, FANhyb_rscf00001333.1.g00004.1, FANhyb_rscf00000024.1.g00024.1, FANhyb_rscf00000042.1.g00027.1, FANhyb_icon00002030_a.1.g00001.1, FANhyb_rscf00001064.1.g00003.1, FANhyb_rscf00000195.1.g00002.1, FANhyb_icon00006209_a.1.g00001.1, FANhyb_rscf00000034.1.g00029.1, FANhyb_icon00002492_a.1.g00001.1, FANhyb_rscf00000036.1.g00005.1, FANhyb_rscf00000118.1.g00005.1, FANhyb_rscf00000584.1.g00002.1, FANhyb_rscf00000561.1.g00007.1,
FANhyb_rscf00000167.1.g00003.1, FANhyb_rscf00002510.1.g00001.1, FANhyb_rscf00000083.1.g00021.1, FANhyb_icon00021546_a.1.g00001.1, FANhyb_rscf00000103.1.g00013.1, FANhyb_icon00001245_a.1.g00001.1, FANhyb_rscf00000124.1.g00006.1, FANhyb_rscf00000126.1.g00016.1, FANhyb_rscf00001214.1.g00001.1, FANhyb_rscf00002633.1.g00001.1, FANhyb_rscf00000356.1.g00012.1, FANhyb_rscf00004938.1.g00001.1, FANhyb_rscf00005465.1.g00001.1, FANhyb_rscf00000223.1.g00009.1, FANhyb_rscf00000812.1.g00003.1, FANhyb_rscf00000740.1.g00003.1, FANhyb_rscf00000301.1.g00012.1, FANhyb_rscf00000863.1.g00002.1, FANhyb_rscf00000248.1.g00005.1, FANhyb_rscf00000184.1.g00009.1, FANhyb_rscf00000238.1.g00005.1, FANhyb_rscf00000052.1.g00004.1, FANhyb_icon00033139_a.1.g00001.1, FANhyb_rscf00000514.1.g00008.1, FANhyb_rscf00005287.1.g00001.1,
FANhyb_rscf00000844.1.g00005.1, FANhyb_icon00000533_a.1.g00001.1, FANhyb_icon00005950_a.1.g00001.1, FANhyb_rscf00001054.1.g00003.1, FANhyb_rscf00000315.1.g00010.1, FANhyb_rscf00003740.1.g00001.1, FANhyb_rscf00002774.1.g00001.1, FANhyb_rscf00000211.1.g00004.1, FANhyb_icon00009729_a.1.g00001.1, FANhyb_rscf00006894.1.g00001.1, FANhyb_rscf00001776.1.g00003.1, FANhyb_rscf00000059.1.g00006.1, FANhyb_rscf00002140.1.g00001.1, FANhyb_rscf00001971.1.g00001.1, FANhyb_rscf00000767.1.g00001.1, FANhyb_icon00000817_a.1.g00001.1, FANhyb_rscf00004988.1.g00002.1, FANhyb_rscf00001399.1.g00005.1, FANhyb_rscf00002093.1.g00003.1, FANhyb_rscf00000970.1.g00004.1, FANhyb_rscf00000136.1.g00020.1, FANhyb_rscf00000267.1.g00005.1, FANhyb_rscf00000323.1.g00014.1, FANhyb_rscf00004850.1.g00001.1, FANhyb_rscf00001013.1.g00002.1,
FANhyb_rscf00000483.1.g00008.1, FANhyb_rscf00000688.1.g00011.1, FANhyb_rscf00005776.1.g00001.1, FANhyb_rscf00000678.1.g00002.1, FANhyb_rscf00000088.1.g00001.1, FANhyb_rscf00001656.1.g00002.1, FANhyb_icon00012960_a.1.g00001.1, FANhyb_rscf00000070.1.g00007.1, FANhyb_rscf00000561.1.g00006.1, FANhyb_rscf00000593.1.g00007.1, FANhyb_icon00002624_a.1.g00001.1, FANhyb_icon00010004_a.1.g00001.1, FANhyb_icon00040274_a.1.g00001.1, FANhyb_icon00025454_a.1.g00001.1, FANhyb_rscf00000704.1.g00006.1, FANhyb_rscf00004541.1.g00001.1, FANhyb_rscf00000886.1.g00004.1, FANhyb_rscf00000520.1.g00002.1, FANhyb_rscf00005572.1.g00001.1, FANhyb_rscf00002144.1.g00001.1, FANhyb_rscf00000679.1.g00002.1, FANhyb_rscf00000424.1.g00001.1, FANhyb_rscf00001881.1.g00002.1, FANhyb_rscf00000153.1.g00001.1, FANhyb_rscf00000648.1.g00006.1,
FANhyb_rscf00000531.1.g00005.1, FANhyb_rscf00000149.1.g00008.1, FANhyb_rscf00000453.1.g00007.1, FANhyb_rscf00000356.1.g00006.1, FANhyb_icon00000338_a.1.g00001.1, FANhyb_rscf00000638.1.g00001.1, FANhyb_rscf00000015.1.g00019.1, FANhyb_rscf00002175.1.g00001.1, FANhyb_rscf00000022.1.g00013.1, FANhyb_icon00005005_a.1.g00001.1, FANhyb_rscf00000318.1.g00009.1, FANhyb_rscf00000355.1.g00005.1, FANhyb_icon00006605_a.1.g00001.1, FANhyb_icon00029948_a.1.g00001.1, FANhyb_icon00000850_a.1.g00001.1, FANhyb_icon00003599_a.1.g00001.1, FANhyb_rscf00000398.1.g00001.1, FANhyb_rscf00000114.1.g00008.1, FANhyb_rscf00000017.1.g00019.1, FANhyb_icon00005811_a.1.g00001.1, FANhyb_icon00000792_a.1.g00001.1, FANhyb_icon00003529_a.1.g00001.1, FANhyb_icon00001799_a.1.g00001.1, FANhyb_rscf00002139.1.g00001.1, FANhyb_icon00032570_a.1.g00001.1,
FANhyb_icon00004453_a.1.g00001.1, FANhyb_rscf00001446.1.g00002.1, FANhyb_rscf00000222.1.g00015.1, FANhyb_rscf00000079.1.g00012.1, FANhyb_rscf00000241.1.g00005.1, FANhyb_rscf00004349.1.g00002.1, FANhyb_rscf00000480.1.g00011.1, FANhyb_rscf00000160.1.g00007.1, FANhyb_rscf00001594.1.g00002.1, FANhyb_rscf00005059.1.g00001.1, FANhyb_rscf00000257.1.g00001.1, FANhyb_rscf00000045.1.g00008.1, FANhyb_icon00013761_a.1.g00001.1, FANhyb_rscf00000065.1.g00012.1, FANhyb_rscf00000530.1.g00010.1, FANhyb_rscf00000765.1.g00003.1, FANhyb_rscf00003539.1.g00001.1, FANhyb_rscf00001253.1.g00003.1, FANhyb_rscf00007397.1.g00001.1, FANhyb_rscf00000662.1.g00002.1, FANhyb_icon00003869_a.1.g00001.1, FANhyb_rscf00000474.1.g00002.1, FANhyb_rscf00000207.1.g00001.1, FANhyb_rscf00002553.1.g00001.1, FANhyb_rscf00000636.1.g00006.1,
FANhyb_icon00001403_a.1.g00001.1, FANhyb_icon00033851_a.1.g00001.1, FANhyb_icon00006795_a.1.g00001.1, FANhyb_icon00010346_a.1.g00001.1, FANhyb_rscf00000009.1.g00010.1, FANhyb_rscf00000785.1.g00007.1, FANhyb_rscf00001833.1.g00003.1, FANhyb_rscf00000532.1.g00001.1, FANhyb_icon00011244_a.1.g00001.1, FANhyb_rscf00003654.1.g00002.1, FANhyb_rscf00000005.1.g00056.1, FANhyb_icon00005439_a.1.g00001.1, FANhyb_rscf00003377.1.g00001.1, FANhyb_icon00008820_a.1.g00001.1, FANhyb_rscf00004128.1.g00001.1, FANhyb_icon00019424_a.1.g00001.1, FANhyb_rscf00000886.1.g00003.1, FANhyb_rscf00000035.1.g00016.1, FANhyb_rscf00002469.1.g00002.1, FANhyb_rscf00000061.1.g00023.1, FANhyb_rscf00000093.1.g00012.1, FANhyb_icon00003594_a.1.g00001.1, FANhyb_rscf00002628.1.g00001.1, FANhyb_icon00006573_a.1.g00001.1, FANhyb_rscf00001112.1.g00002.1,
FANhyb_rscf00000427.1.g00009.1, FANhyb_rscf00001187.1.g00004.1, FANhyb_rscf00000727.1.g00002.1, FANhyb_rscf00000925.1.g00002.1, FANhyb_rscf00000914.1.g00002.1, FANhyb_icon00008251_a.1.g00001.1, FANhyb_icon00002388_a.1.g00001.1, FANhyb_rscf00000323.1.g00011.1, FANhyb_rscf00000374.1.g00006.1, FANhyb_rscf00000301.1.g00010.1, FANhyb_rscf00003761.1.g00001.1, FANhyb_rscf00004971.1.g00001.1, FANhyb_rscf00000320.1.g00011.1, FANhyb_rscf00000012.1.g00001.1, FANhyb_icon00029806_a.1.g00001.1, FANhyb_icon17186094_s.1.g00001.1, FANhyb_rscf00000137.1.g00010.1, FANhyb_rscf00000992.1.g00003.1, FANhyb_rscf00000067.1.g00006.1, FANhyb_rscf00001199.1.g00004.1, FANhyb_rscf00000649.1.g00002.1, FANhyb_rscf00000725.1.g00005.1, FANhyb_rscf00004266.1.g00002.1, FANhyb_rscf00000520.1.g00004.1, FANhyb_rscf00000022.1.g00004.1,
FANhyb_rscf00000013.1.g00021.1, FANhyb_rscf00000028.1.g00004.1, FANhyb_rscf00000105.1.g00001.1, FANhyb_icon00010720_a.1.g00001.1, FANhyb_icon00000776_a.1.g00001.1, FANhyb_icon00017477_a.1.g00001.1, FANhyb_rscf00000667.1.g00001.1, FANhyb_rscf00007553.1.g00001.1, FANhyb_rscf00001446.1.g00003.1, FANhyb_rscf00001167.1.g00004.1, FANhyb_rscf00000261.1.g00008.1, FANhyb_rscf00000161.1.g00016.1, FANhyb_rscf00002273.1.g00001.1, FANhyb_rscf00001241.1.g00003.1, FANhyb_rscf00000469.1.g00006.1, FANhyb_rscf00001197.1.g00002.1, FANhyb_icon00025601_a.1.g00001.1, FANhyb_rscf00002161.1.g00002.1, FANhyb_rscf00000438.1.g00002.1, FANhyb_rscf00000039.1.g00005.1, FANhyb_icon00048580_a.1.g00001.1, FANhyb_rscf00000451.1.g00006.1, FANhyb_rscf00000323.1.g00003.1, FANhyb_rscf00000063.1.g00015.1, FANhyb_rscf00004837.1.g00001.1,
FANhyb_rscf00001109.1.g00002.1, FANhyb_rscf00000257.1.g00003.1, FANhyb_icon00002861_a.1.g00001.1, FANhyb_rscf00000042.1.g00007.1, FANhyb_rscf00000455.1.g00001.1, FANhyb_rscf00001134.1.g00003.1, FANhyb_rscf00000442.1.g00005.1, FANhyb_icon00003224_a.1.g00001.1, FANhyb_rscf00001809.1.g00002.1, FANhyb_rscf00003908.1.g00001.1, FANhyb_icon00006636_a.1.g00001.1, FANhyb_icon00026314_a.1.g00001.1, FANhyb_rscf00000072.1.g00020.1, FANhyb_rscf00000112.1.g00009.1, FANhyb_rscf00001430.1.g00001.1, FANhyb_rscf00000705.1.g00005.1, FANhyb_icon00033739_a.1.g00001.1, FANhyb_rscf00000166.1.g00018.1, FANhyb_rscf00003612.1.g00001.1, FANhyb_rscf00000151.1.g00010.1, FANhyb_rscf00006190.1.g00001.1, FANhyb_rscf00000478.1.g00004.1, FANhyb_rscf00002418.1.g00002.1, FANhyb_icon00034851_a.1.g00001.1, FANhyb_icon00019880_a.1.g00002.1,
FANhyb_icon00020197_a.1.g00001.1, FANhyb_rscf00000918.1.g00008.1, FANhyb_rscf00000212.1.g00017.1, FANhyb_rscf00004463.1.g00001.1, FANhyb_rscf00007312.1.g00001.1, FANhyb_rscf00001897.1.g00002.1, FANhyb_iscf00368666_1_s.1.g00001.1, FANhyb_rscf00000320.1.g00005.1, FANhyb_icon00027271_a.1.g00001.1, FANhyb_icon00016748_a.1.g00001.1, FANhyb_rscf00000614.1.g00007.1, FANhyb_icon00001311_a.1.g00001.1, FANhyb_rscf00000731.1.g00004.1, FANhyb_rscf00003671.1.g00001.1, FANhyb_icon20466865_s.1.g00001.1, FANhyb_icon00001594_a.1.g00001.1, FANhyb_rscf00002129.1.g00002.1, FANhyb_rscf00001954.1.g00001.1, FANhyb_icon00006799_a.1.g00001.1, FANhyb_rscf00001720.1.g00002.1, FANhyb_rscf00001190.1.g00003.1, FANhyb_rscf00001880.1.g00001.1, FANhyb_rscf00003911.1.g00001.1, FANhyb_icon00041801_a.1.g00001.1, FANhyb_rscf00000004.1.g00006.1,
FANhyb_icon20401259_s.1.g00001.1, FANhyb_rscf00000615.1.g00001.1, FANhyb_rscf00002775.1.g00001.1, FANhyb_rscf00000296.1.g00003.1, FANhyb_rscf00001832.1.g00003.1, FANhyb_icon00029736_a.1.g00001.1, FANhyb_icon00002569_a.1.g00001.1, FANhyb_rscf00000064.1.g00009.1, FANhyb_rscf00000121.1.g00014.1, FANhyb_icon20397311_s.1.g00001.1, FANhyb_icon00000797_a.1.g00001.1, FANhyb_icon19351335_s.1.g00001.1, FANhyb_icon00006597_a.1.g00001.1, FANhyb_rscf00000318.1.g00004.1, FANhyb_icon00011105_a.1.g00001.1, FANhyb_rscf00004991.1.g00001.1, FANhyb_icon00035193_a.1.g00001.1, FANhyb_rscf00000830.1.g00005.1, FANhyb_rscf00000580.1.g00003.1, FANhyb_rscf00000002.1.g00038.1, FANhyb_icon00000687_a.1.g00001.1, FANhyb_rscf00002686.1.g00002.1, FANhyb_rscf00005573.1.g00001.1, FANhyb_rscf00003546.1.g00001.1, FANhyb_icon00002399_a.1.g00001.1,
FANhyb_rscf00001609.1.g00003.1, FANhyb_rscf00000686.1.g00002.1, FANhyb_icon00019981_a.1.g00001.1, FANhyb_rscf00000447.1.g00008.1, FANhyb_icon00047148_a.1.g00001.1, FANhyb_rscf00001287.1.g00001.1, FANhyb_rscf00000960.1.g00003.1, FANhyb_rscf00000570.1.g00002.1, FANhyb_rscf00000536.1.g00002.1, FANhyb_icon00002769_a.1.g00001.1, FANhyb_rscf00001410.1.g00004.1, FANhyb_icon00002028_a.1.g00001.1, FANhyb_rscf00000467.1.g00009.1, FANhyb_icon00012606_a.1.g00001.1, FANhyb_icon00003196_a.1.g00001.1, FANhyb_rscf00001401.1.g00001.1, FANhyb_rscf00004437.1.g00001.1, FANhyb_rscf00000234.1.g00003.1, FANhyb_icon00001743_a.1.g00001.1, FANhyb_rscf00004508.1.g00001.1, FANhyb_rscf00000241.1.g00016.1, FANhyb_rscf00004921.1.g00001.1, FANhyb_icon00008503_a.1.g00001.1, FANhyb_rscf00000115.1.g00010.1, FANhyb_rscf00000949.1.g00001.1,
FANhyb_rscf00000069.1.g00007.1, FANhyb_rscf00000837.1.g00001.1, FANhyb_rscf00006716.1.g00001.1, FANhyb_rscf00006314.1.g00002.1, FANhyb_rscf00000473.1.g00004.1, FANhyb_rscf00001680.1.g00003.1, FANhyb_rscf00000036.1.g00028.1, FANhyb_rscf00000805.1.g00004.1, FANhyb_rscf00000225.1.g00002.1, FANhyb_icon00000622_a.1.g00001.1, FANhyb_rscf00000043.1.g00002.1, FANhyb_rscf00000645.1.g00004.1, FANhyb_rscf00000116.1.g00003.1, FANhyb_rscf00001620.1.g00002.1, FANhyb_rscf00000330.1.g00011.1, FANhyb_rscf00000906.1.g00001.1, FANhyb_rscf00000847.1.g00003.1, FANhyb_rscf00001109.1.g00005.1, FANhyb_rscf00000340.1.g00008.1, FANhyb_rscf00002020.1.g00002.1, FANhyb_rscf00000063.1.g00018.1, FANhyb_rscf00000180.1.g00011.1, FANhyb_rscf00001115.1.g00003.1, FANhyb_rscf00000606.1.g00007.1, FANhyb_rscf00000006.1.g00010.1,
FANhyb_rscf00000020.1.g00002.1, FANhyb_rscf00000303.1.g00010.1, FANhyb_icon00000292_a.1.g00001.1, FANhyb_icon00009150_a.1.g00001.1, FANhyb_rscf00000365.1.g00004.1, FANhyb_rscf00000032.1.g00024.1, FANhyb_rscf00004501.1.g00001.1, FANhyb_rscf00002872.1.g00001.1, FANhyb_rscf00003424.1.g00001.1, FANhyb_icon19268743_o.1.g00001.1, FANhyb_rscf00000790.1.g00002.1, FANhyb_icon00000529_a.1.g00001.1, FANhyb_rscf00003394.1.g00001.1, FANhyb_rscf00001026.1.g00001.1, FANhyb_rscf00000130.1.g00010.1, FANhyb_rscf00000634.1.g00008.1, FANhyb_rscf00000075.1.g00003.1, FANhyb_icon00003539_a.1.g00001.1, FANhyb_rscf00000455.1.g00005.1, FANhyb_rscf00000028.1.g00008.1, FANhyb_rscf00003820.1.g00001.1, FANhyb_icon00030933_a.1.g00001.1, FANhyb_rscf00000863.1.g00001.1, FANhyb_rscf00006718.1.g00001.1, FANhyb_icon00001031_a.1.g00001.1,
FANhyb_rscf00000914.1.g00005.1, FANhyb_rscf00000736.1.g00003.1, FANhyb_icon00023330_a.1.g00001.1, FANhyb_icon00023958_a.1.g00001.1, FANhyb_rscf00001171.1.g00002.1, FANhyb_rscf00001183.1.g00003.1, FANhyb_rscf00002618.1.g00002.1, FANhyb_rscf00000365.1.g00005.1, FANhyb_rscf00000062.1.g00016.1, FANhyb_rscf00000576.1.g00003.1, FANhyb_rscf00000216.1.g00009.1, FANhyb_rscf00000713.1.g00006.1, FANhyb_icon00002559_a.1.g00001.1, FANhyb_rscf00000008.1.g00006.1, FANhyb_rscf00000010.1.g00029.1, FANhyb_rscf00000219.1.g00007.1, FANhyb_rscf00000120.1.g00010.1, FANhyb_rscf00004418.1.g00002.1, FANhyb_icon00030730_a.1.g00001.1, FANhyb_icon19576083_s.1.g00001.1, FANhyb_rscf00002480.1.g00002.1, FANhyb_rscf00005539.1.g00001.1, FANhyb_rscf00002959.1.g00001.1, FANhyb_rscf00000709.1.g00004.1, FANhyb_rscf00000329.1.g00008.1,
FANhyb_rscf00001082.1.g00003.1, FANhyb_rscf00000024.1.g00006.1, FANhyb_rscf00001370.1.g00005.1, FANhyb_rscf00000008.1.g00027.1, FANhyb_icon00023658_a.1.g00001.1, FANhyb_rscf00001170.1.g00003.1, FANhyb_icon00013796_a.1.g00001.1, FANhyb_rscf00001594.1.g00003.1, FANhyb_rscf00003971.1.g00001.1, FANhyb_icon00015977_a.1.g00001.1, FANhyb_rscf00000519.1.g00010.1, FANhyb_rscf00006237.1.g00001.1, FANhyb_icon00002961_a.1.g00001.1, FANhyb_icon00009508_a.1.g00001.1, FANhyb_rscf00000892.1.g00006.1, FANhyb_rscf00000255.1.g00011.1, FANhyb_rscf00000271.1.g00003.1, FANhyb_rscf00001572.1.g00002.1, FANhyb_icon00001648_a.1.g00001.1, FANhyb_rscf00001031.1.g00003.1, FANhyb_rscf00001345.1.g00002.1, FANhyb_icon00001315_a.1.g00001.1, FANhyb_rscf00000220.1.g00008.1, FANhyb_rscf00000083.1.g00022.1, FANhyb_icon00046523_a.1.g00001.1,
FANhyb_rscf00002320.1.g00003.1, FANhyb_rscf00002833.1.g00001.1, FANhyb_rscf00000960.1.g00007.1, FANhyb_icon19853201_s.1.g00001.1, FANhyb_rscf00006755.1.g00001.1, FANhyb_icon00055235_a.1.g00001.1, FANhyb_icon00004087_a.1.g00001.1, FANhyb_rscf00000329.1.g00009.1, FANhyb_icon00003166_a.1.g00001.1, FANhyb_rscf00000513.1.g00002.1, FANhyb_rscf00000021.1.g00013.1, FANhyb_rscf00001213.1.g00006.1, FANhyb_rscf00000043.1.g00020.1, FANhyb_icon00005396_a.1.g00001.1, FANhyb_icon00020768_a.1.g00001.1, FANhyb_rscf00000048.1.g00009.1, FANhyb_rscf00000138.1.g00004.1, FANhyb_rscf00000033.1.g00023.1, FANhyb_rscf00000038.1.g00005.1, FANhyb_rscf00001895.1.g00001.1, FANhyb_rscf00000036.1.g00006.1, FANhyb_rscf00000075.1.g00001.1, FANhyb_rscf00000741.1.g00001.1, FANhyb_rscf00000008.1.g00040.1, FANhyb_rscf00000710.1.g00008.1,
FANhyb_icon18154553_s.1.g00001.1, FANhyb_icon00020931_a.1.g00001.1, FANhyb_rscf00005468.1.g00001.1, FANhyb_rscf00003697.1.g00001.1, FANhyb_rscf00004685.1.g00001.1, FANhyb_icon00019379_a.1.g00001.1, FANhyb_rscf00000406.1.g00007.1, FANhyb_rscf00000408.1.g00002.1, FANhyb_rscf00002308.1.g00001.1, FANhyb_rscf00000106.1.g00002.1, FANhyb_rscf00000433.1.g00006.1, FANhyb_rscf00001854.1.g00002.1, FANhyb_rscf00000175.1.g00003.1, FANhyb_rscf00007149.1.g00001.1, FANhyb_rscf00003112.1.g00002.1, FANhyb_icon19301591_o.1.g00001.1, FANhyb_icon00043487_a.1.g00001.1, FANhyb_rscf00000032.1.g00025.1, FANhyb_rscf00001228.1.g00004.1, FANhyb_icon00000146_a.1.g00001.1, FANhyb_rscf00000002.1.g00016.1, FANhyb_rscf00000979.1.g00003.1, FANhyb_rscf00006471.1.g00001.1, FANhyb_rscf00000324.1.g00011.1, FANhyb_rscf00000113.1.g00011.1,
FANhyb_rscf00007051.1.g00001.1, FANhyb_rscf00000564.1.g00005.1, FANhyb_rscf00000260.1.g00008.1, FANhyb_rscf00001413.1.g00001.1, FANhyb_icon00004304_a.1.g00001.1, FANhyb_rscf00004629.1.g00001.1, FANhyb_rscf00000429.1.g00003.1, FANhyb_icon00026098_a.1.g00001.1, FANhyb_rscf00000078.1.g00010.1, FANhyb_rscf00001086.1.g00001.1, FANhyb_rscf00001492.1.g00002.1, FANhyb_rscf00001887.1.g00003.1, FANhyb_rscf00004064.1.g00001.1, FANhyb_rscf00001977.1.g00002.1, FANhyb_icon00001437_a.1.g00001.1, FANhyb_icon00015588_a.1.g00001.1, FANhyb_rscf00000484.1.g00008.1, FANhyb_rscf00000455.1.g00002.1, FANhyb_rscf00000625.1.g00004.1, FANhyb_rscf00000245.1.g00005.1, FANhyb_rscf00000464.1.g00006.1, FANhyb_icon00013293_a.1.g00001.1, FANhyb_icon00007923_a.1.g00001.1, FANhyb_rscf00000268.1.g00006.1, FANhyb_icon00016282_a.1.g00001.1,
FANhyb_icon00000828_a.1.g00001.1, FANhyb_rscf00001067.1.g00002.1, FANhyb_rscf00000577.1.g00003.1, FANhyb_rscf00000171.1.g00003.1, FANhyb_rscf00000892.1.g00009.1, FANhyb_icon00012091_a.1.g00001.1, FANhyb_rscf00000014.1.g00035.1, FANhyb_icon00027535_a.1.g00001.1, FANhyb_rscf00002983.1.g00001.1, FANhyb_icon00042943_a.1.g00001.1, FANhyb_icon00016625_a.1.g00001.1, FANhyb_icon00014908_a.1.g00001.1, FANhyb_icon00019465_a.1.g00001.1, FANhyb_rscf00003721.1.g00001.1, FANhyb_icon00054767_a.1.g00001.1, FANhyb_icon00001811_a.1.g00001.1, FANhyb_rscf00000078.1.g00005.1, FANhyb_rscf00000638.1.g00006.1, FANhyb_rscf00000852.1.g00001.1, FANhyb_icon00008477_a.1.g00001.1, FANhyb_rscf00000136.1.g00011.1, FANhyb_rscf00000334.1.g00005.1, FANhyb_rscf00000971.1.g00004.1, FANhyb_rscf00000478.1.g00002.1, FANhyb_icon00003289_a.1.g00001.1,
FANhyb_rscf00000389.1.g00001.1, FANhyb_rscf00001100.1.g00003.1, FANhyb_rscf00001314.1.g00003.1, FANhyb_rscf00001628.1.g00003.1, FANhyb_rscf00000323.1.g00013.1, FANhyb_rscf00000651.1.g00001.1, FANhyb_rscf00002335.1.g00001.1, FANhyb_icon00003720_a.1.g00001.1, FANhyb_rscf00000680.1.g00001.1, FANhyb_rscf00000238.1.g00013.1, FANhyb_icon00003347_a.1.g00001.1, FANhyb_rscf00000916.1.g00005.1, FANhyb_icon16396777_o.1.g00001.1, FANhyb_rscf00002158.1.g00001.1, FANhyb_rscf00000016.1.g00001.1, FANhyb_rscf00000803.1.g00003.1, FANhyb_rscf00000172.1.g00009.1, FANhyb_rscf00001875.1.g00001.1, FANhyb_rscf00000072.1.g00019.1, FANhyb_icon00002913_a.1.g00001.1, FANhyb_rscf00001442.1.g00002.1, FANhyb_rscf00000030.1.g00007.1, FANhyb_rscf00000694.1.g00004.1, FANhyb_icon00009136_a.1.g00001.1, FANhyb_rscf00002747.1.g00001.1,
FANhyb_rscf00000095.1.g00011.1, FANhyb_rscf00001279.1.g00001.1, FANhyb_rscf00000169.1.g00016.1, FANhyb_rscf00005430.1.g00001.1, FANhyb_rscf00002017.1.g00001.1, FANhyb_rscf00000506.1.g00007.1, FANhyb_rscf00000316.1.g00004.1, FANhyb_icon00043975_a.1.g00001.1, FANhyb_rscf00002668.1.g00001.1, FANhyb_icon00003295_a.1.g00001.1, FANhyb_rscf00000399.1.g00009.1, FANhyb_icon00000879_a.1.g00001.1, FANhyb_rscf00006680.1.g00001.1, FANhyb_rscf00001066.1.g00003.1, FANhyb_rscf00000001.1.g00051.1, FANhyb_rscf00000600.1.g00004.1, FANhyb_rscf00000400.1.g00010.1, FANhyb_icon00000236_a.1.g00001.1, FANhyb_icon00003723_a.1.g00001.1, FANhyb_rscf00000486.1.g00006.1, FANhyb_rscf00007528.1.g00001.1, FANhyb_rscf00001730.1.g00001.1, FANhyb_rscf00000854.1.g00009.1, FANhyb_icon00004946_a.1.g00001.1, FANhyb_rscf00000110.1.g00022.1,
FANhyb_rscf00004758.1.g00002.1, FANhyb_rscf00000046.1.g00026.1, FANhyb_rscf00001251.1.g00001.1, FANhyb_icon00031049_a.1.g00001.1, FANhyb_icon00001508_a.1.g00001.1, FANhyb_rscf00000008.1.g00041.1, FANhyb_icon00012084_a.1.g00001.1, FANhyb_rscf00007597.1.g00001.1, FANhyb_rscf00001728.1.g00001.1, FANhyb_rscf00000283.1.g00010.1, FANhyb_rscf00001337.1.g00005.1, FANhyb_rscf00001148.1.g00003.1, FANhyb_rscf00004400.1.g00001.1, FANhyb_rscf00001535.1.g00004.1, FANhyb_rscf00001798.1.g00001.1, FANhyb_rscf00000634.1.g00002.1, FANhyb_rscf00000002.1.g00027.1, FANhyb_rscf00000066.1.g00008.1, FANhyb_rscf00002286.1.g00002.1, FANhyb_rscf00001031.1.g00002.1, FANhyb_rscf00005490.1.g00001.1, FANhyb_icon00002331_a.1.g00001.1, FANhyb_icon00003303_a.1.g00001.1, FANhyb_rscf00001837.1.g00001.1, FANhyb_rscf00000810.1.g00005.1,
FANhyb_rscf00001589.1.g00003.1, FANhyb_rscf00003342.1.g00001.1, FANhyb_rscf00000278.1.g00003.1, FANhyb_rscf00000054.1.g00021.1, FANhyb_rscf00000107.1.g00001.1, FANhyb_rscf00001678.1.g00001.1, FANhyb_rscf00003826.1.g00001.1, FANhyb_icon00002755_a.1.g00001.1, FANhyb_rscf00000106.1.g00007.1, FANhyb_icon00005019_a.1.g00001.1, FANhyb_icon00039813_a.1.g00001.1, FANhyb_rscf00000060.1.g00004.1, FANhyb_icon00020606_a.1.g00001.1, FANhyb_rscf00000816.1.g00006.1, FANhyb_rscf00000907.1.g00004.1, FANhyb_rscf00000756.1.g00006.1, FANhyb_rscf00000796.1.g00006.1, FANhyb_icon20512073_s.1.g00001.1, FANhyb_icon00019025_a.1.g00001.1, FANhyb_rscf00000273.1.g00010.1, FANhyb_rscf00000278.1.g00008.1, FANhyb_rscf00000186.1.g00008.1, FANhyb_rscf00000881.1.g00001.1, FANhyb_rscf00000534.1.g00002.1, FANhyb_rscf00000135.1.g00011.1,
FANhyb_icon00019746_a.1.g00001.1, FANhyb_rscf00000135.1.g00018.1, FANhyb_rscf00000877.1.g00005.1, FANhyb_icon14303401_s.1.g00001.1, FANhyb_rscf00000515.1.g00006.1, FANhyb_icon00001088_a.1.g00001.1, FANhyb_icon20555614_s.1.g00001.1, FANhyb_rscf00001410.1.g00003.1, FANhyb_rscf00000001.1.g00053.1, FANhyb_rscf00000473.1.g00002.1, FANhyb_rscf00000228.1.g00003.1, FANhyb_rscf00002960.1.g00002.1, FANhyb_icon00028404_a.1.g00001.1, FANhyb_rscf00001666.1.g00002.1, FANhyb_rscf00000053.1.g00001.1, FANhyb_rscf00000561.1.g00005.1, FANhyb_rscf00000004.1.g00005.1, FANhyb_rscf00000955.1.g00001.1, FANhyb_icon00018870_a.1.g00001.1, FANhyb_rscf00007115.1.g00001.1, FANhyb_rscf00000403.1.g00007.1, FANhyb_rscf00000050.1.g00021.1, FANhyb_rscf00000041.1.g00015.1, FANhyb_rscf00001223.1.g00001.1, FANhyb_rscf00000961.1.g00004.1,
FANhyb_rscf00000738.1.g00002.1, FANhyb_rscf00001173.1.g00003.1, FANhyb_rscf00002192.1.g00001.1, FANhyb_rscf00003567.1.g00001.1, FANhyb_rscf00000546.1.g00003.1, FANhyb_rscf00000079.1.g00010.1, FANhyb_rscf00000200.1.g00017.1, FANhyb_rscf00000113.1.g00022.1, FANhyb_rscf00000039.1.g00024.1, FANhyb_rscf00000185.1.g00011.1, FANhyb_rscf00001574.1.g00004.1, FANhyb_rscf00000169.1.g00014.1, FANhyb_rscf00001359.1.g00002.1, FANhyb_rscf00003787.1.g00001.1, FANhyb_rscf00000848.1.g00005.1, FANhyb_rscf00000071.1.g00017.1, FANhyb_icon00029474_a.1.g00001.1, FANhyb_rscf00005596.1.g00001.1, FANhyb_rscf00000631.1.g00003.1, FANhyb_rscf00000711.1.g00003.1, FANhyb_icon00031217_a.1.g00001.1, FANhyb_rscf00005586.1.g00001.1, FANhyb_icon20397423_s.1.g00001.1, FANhyb_rscf00000366.1.g00003.1, FANhyb_rscf00000420.1.g00002.1,
FANhyb_rscf00000726.1.g00001.1, FANhyb_rscf00001380.1.g00001.1, FANhyb_rscf00005881.1.g00002.1, FANhyb_rscf00000734.1.g00005.1, FANhyb_rscf00004555.1.g00001.1, FANhyb_rscf00006375.1.g00001.1, FANhyb_rscf00000500.1.g00006.1, FANhyb_rscf00000513.1.g00008.1, FANhyb_rscf00004476.1.g00001.1, FANhyb_rscf00000359.1.g00008.1, FANhyb_rscf00000978.1.g00002.1, FANhyb_rscf00000088.1.g00009.1, FANhyb_rscf00000107.1.g00002.1, FANhyb_rscf00000447.1.g00007.1, FANhyb_rscf00000318.1.g00006.1, FANhyb_icon00003057_a.1.g00001.1, FANhyb_rscf00000117.1.g00012.1, FANhyb_icon00006697_a.1.g00001.1, FANhyb_rscf00000519.1.g00004.1, FANhyb_icon00008627_a.1.g00001.1, FANhyb_rscf00000291.1.g00002.1, FANhyb_icon00007746_a.1.g00001.1, FANhyb_rscf00007133.1.g00001.1, FANhyb_rscf00000561.1.g00003.1, FANhyb_icon00011727_a.1.g00001.1,
FANhyb_icon00019823_a.1.g00001.1, FANhyb_rscf00000001.1.g00054.1, FANhyb_rscf00000246.1.g00011.1, FANhyb_icon17058870_o.1.g00001.1, FANhyb_rscf00000070.1.g00003.1, FANhyb_rscf00000050.1.g00010.1, FANhyb_rscf00004237.1.g00002.1, FANhyb_icon20184719_s.1.g00001.1, FANhyb_icon00028977_a.1.g00001.1, FANhyb_rscf00004688.1.g00001.1, FANhyb_rscf00000853.1.g00005.1, FANhyb_icon00000986_a.1.g00001.1, FANhyb_rscf00000524.1.g00002.1, FANhyb_rscf00000012.1.g00023.1, FANhyb_icon00007567_a.1.g00001.1, FANhyb_rscf00000300.1.g00015.1, FANhyb_rscf00000850.1.g00004.1, FANhyb_rscf00001396.1.g00003.1, FANhyb_rscf00001124.1.g00001.1, FANhyb_icon00001415_a.1.g00001.1, FANhyb_rscf00002941.1.g00002.1, FANhyb_icon00011436_a.1.g00001.1, FANhyb_icon00032829_a.1.g00001.1, FANhyb_icon20003015_s.1.g00001.1, FANhyb_icon00008105_a.1.g00001.1,
FANhyb_rscf00000010.1.g00033.1, FANhyb_rscf00005475.1.g00002.1, FANhyb_rscf00000599.1.g00004.1, FANhyb_icon00005976_a.1.g00001.1, FANhyb_rscf00001751.1.g00003.1, FANhyb_rscf00001244.1.g00005.1, FANhyb_rscf00002446.1.g00001.1, FANhyb_icon00010199_a.1.g00001.1, FANhyb_rscf00001848.1.g00001.1, FANhyb_rscf00000232.1.g00009.1, FANhyb_rscf00002692.1.g00002.1, FANhyb_rscf00000172.1.g00016.1, FANhyb_rscf00000927.1.g00002.1, FANhyb_rscf00001196.1.g00001.1, FANhyb_rscf00004451.1.g00002.1, FANhyb_rscf00000049.1.g00011.1, FANhyb_rscf00000112.1.g00008.1, FANhyb_rscf00000451.1.g00008.1, FANhyb_rscf00000055.1.g00018.1, FANhyb_rscf00000750.1.g00004.1, FANhyb_rscf00003113.1.g00001.1, FANhyb_rscf00007132.1.g00001.1, FANhyb_rscf00000061.1.g00013.1, FANhyb_rscf00000467.1.g00002.1, FANhyb_rscf00000386.1.g00014.1

Regulon: FANhyb_rscf00001325.1.g00003.1 targets
